# Folate transport and metabolism - Enterobacter kobei ENHKU01
KEGG pathway eno04981
Organism: Enterobacter kobei ENHKU01 (Prokaryotes > Bacteria > Enterobacteria > Enterobacter)
Projected from a reference pathway through KEGG orthologs, so not all of it need apply to this organism.
Only part of this genome's gene assignments is listed here.
Class: Organismal Systems > Digestive system

Genes:
folA (ECENHK_03610): dihydrofolate reductase [K00287; EC 1.5.1.3]
mmuM (ECENHK_04790): homocysteine methyltransferase [K00547; EC 2.1.1.10]
metH (ECENHK_01290): B12-dependent methionine synthase [K00548; EC 2.1.1.13]
thyA (ECENHK_17985): thymidylate synthase [K00560; EC 2.1.1.45]
glyA (ECENHK_16590): serine hydroxymethyltransferase [K00600; EC 2.1.2.1]
ECENHK_18350: 5-formyltetrahydrofolate cyclo-ligase family protein [K01934; EC 6.3.3.2]
